A KEGG organism pathway
Organism: Aquabacter sp. L1I39 (Prokaryotes > Bacteria > Alphaproteobacteria > Aquabacter)
Genes are placed on KEGG's reference pathway by orthology. The organism may not use every step.

[Reaction sequence 1 (genes listed for only part of it)]
(1) D-Glucose 1-phosphate => ADP-glucose. Reaction R00948. No gene is listed for this step.
(2) ADP-glucose => Amylose. Reaction R02421. No gene is listed for this step.
(3) Amylose <=> Starch (R02110, EC 2.4.1.18). Catalysed by 1,4-alpha-glucan branching enzyme: glgB (J5J86_05960).
(4) Starch => Maltodextrin. Starch + n H2O <=> (n+1) Maltodextrin (R11261, EC 3.2.1.68). Catalysed by isoamylase: glgX (J5J86_05955).
(5) Maltodextrin <=> 1-alpha-D-[(1->4)-alpha-D-Glucosyl](n-1)-alpha-D-glucopyranoside (R01824, EC 5.4.99.15). Catalysed by (1->4)-alpha-D-glucan 1-alpha-D-glucosylmutase: treY (J5J86_15395).
(6) 1-alpha-D-[(1->4)-alpha-D-Glucosyl](n-1)-alpha-D-glucopyranoside => alpha,alpha-Trehalose. 1-alpha-D-[(1->4)-alpha-D-Glucosyl](n-1)-alpha-D-glucopyranoside + H2O <=> alpha,alpha-Trehalose + Maltodextrin (R11256, EC 3.2.1.141). Catalysed by maltooligosyltrehalose trehalohydrolase: treZ (J5J86_15400).

[Further reactions]
D-Glucose 1-phosphate => UDP-glucose. UTP + D-Glucose 1-phosphate <=> Diphosphate + UDP-glucose (R00289, EC 2.7.7.9). Catalysed by UTP--glucose-1-phosphate uridylyltransferase: J5J86_20445.
Starch => D-Glucose 1-phosphate. Starch + Orthophosphate <=> Amylose + D-Glucose 1-phosphate (R02111, EC 2.4.1.1). Catalysed by 4-alpha-glucanotransferase: malQ (J5J86_05950).
D-Glucose 1-phosphate <=> D-Glucose 6-phosphate (R08639, EC 5.4.2.2). Catalysed by phosphomannomutase / phosphoglucomutase: J5J86_03730.
D-Glucose 1-phosphate => CDP-glucose. CTP + D-Glucose 1-phosphate <=> Diphosphate + CDP-glucose (R00956, EC 2.7.7.33). Catalysed by glucose-1-phosphate cytidylyltransferase: rfbF (J5J86_09120).
D-Glucose => D-Glucose 6-phosphate. ATP + D-Glucose <=> ADP + D-Glucose 6-phosphate (R00299, EC 2.7.1.2). Catalysed by glucokinase: glk (J5J86_08470).
D-Glucose 6-phosphate <=> D-Fructose 6-phosphate (R00771, EC 5.3.1.9). Catalysed by glucose-6-phosphate isomerase: pgi (J5J86_21755).
UDP-glucose + D-Glucose 6-phosphate => alpha,alpha'-Trehalose 6-phosphate. UDP-glucose + alpha-D-Glucose 6-phosphate <=> UDP + alpha,alpha'-Trehalose 6-phosphate (R02737, EC 2.4.1.15). Catalysed by trehalose 6-phosphate synthase: otsA (J5J86_24200).
alpha,alpha'-Trehalose 6-phosphate => alpha,alpha-Trehalose. alpha,alpha'-Trehalose 6-phosphate + H2O <=> alpha,alpha-Trehalose + Orthophosphate (R02778, EC 3.1.3.12). Catalysed by trehalose 6-phosphate phosphatase: otsB (J5J86_24205).
Starch <=> Dextrin + Maltose (R02112, EC 3.2.1.1). Catalysed by maltose alpha-D-glucosyltransferase / alpha-amylase: treS (J5J86_05965).
Maltose <=> alpha,alpha-Trehalose (R01557, EC 5.4.99.16). Catalysed by maltose alpha-D-glucosyltransferase / alpha-amylase: treS.
Maltose => D-Glucose + Amylose. Amylose + n D-Glucose <=> n Maltose (R05196, EC 2.4.1.25). Catalysed by 4-alpha-glucanotransferase: malQ.
Maltodextrin => Maltose. Maltodextrin + H2O <=> Maltose (R11262, EC 3.2.1.1). Catalysed by maltose alpha-D-glucosyltransferase / alpha-amylase: treS.

The pathway described above: Starch and sucrose metabolism - Aquabacter sp. L1I39
KEGG pathway aqi00500
Class: Metabolism > Carbohydrate metabolism
